Cell cycle organisation > mitosis and meiosis > meiotic recombination > meiotic crossover > class I interference-sensitive crossover pathway > MSH4-MSH5 Holliday junction stabilizing heterodimer
Tripterygium wilfordii, MapMan bin assignment (PLAZA 5.0)

Identifier: 13.3.5.5.1.2
Parent bin: Cell cycle organisation > mitosis and meiosis > meiotic recombination > meiotic crossover > class I interference-sensitive crossover pathway
Child terms with annotated genes: Cell cycle organisation > mitosis and meiosis > meiotic recombination > meiotic crossover > class I interference-sensitive crossover pathway > MSH4-MSH5 Holliday junction stabilizing heterodimer > component MSH4 (1); Cell cycle organisation > mitosis and meiosis > meiotic recombination > meiotic crossover > class I interference-sensitive crossover pathway > MSH4-MSH5 Holliday junction stabilizing heterodimer > component MSH5 (1)

Cell cycle organisation > mitosis and meiosis > meiotic recombination > meiotic crossover > class I interference-sensitive crossover pathway > MSH4-MSH5 Holliday junction stabilizing heterodimer > component MSH4 (1):
- TWI15G1253

Cell cycle organisation > mitosis and meiosis > meiotic recombination > meiotic crossover > class I interference-sensitive crossover pathway > MSH4-MSH5 Holliday junction stabilizing heterodimer > component MSH5 (1):
- TWI38G0959
